Proteasomal Pup-dependent pathway in Streptomyces triticirhizae

Class: Protein degradation. Proteins placed by automatic annotation (unreviewed entries).

Other members. Genes: pafA (EBN88_05040, A0A3M2M4F2), prcA (EBN88_05055, A0A3M2M4Q7), pup (EBN88_05065, A0A3M2M4T6), prcB (EBN88_05060, A0A3M2M6H5)
